Glycolysis / Gluconeogenesis in Flavobacterium frigidarium
Subsystem of Flavobacterium_frigidarium_S12_bc09_testmultiplegenomes (TheMEMOLab/SalmonMicrobialGenomeAtlas_SMGA), a genome-scale metabolic model of Flavobacterium frigidarium. It holds 17 reactions and 27 genes.
The model file names no subsystems; reactions are grouped by the subsystem or pathway that their identifiers have in BiGG, VMH, KEGG or MetaCyc, so a group may be only a fragment of its pathway.

reaction | equation | compartment | EC | gene rule | PMID
R_rxn00247: ATP oxaloacetate carboxy lyase transphosphorylatingphosphoenolpyruvate forming | ATP + Oxaloacetate → ADP + CO2 + Phosphoenolpyruvate | cytosol | 4.1.1.49 | Flavobacterium_frigidarium_S12_bc09__testmultiplegenomes.RAST.CDS.2945 | -
R_rxn00148: ATP pyruvate 2 O phosphotransferase | H+ + ADP + Phosphoenolpyruvate → ATP + Pyruvate | cytosol | 2.7.1.40 | Flavobacterium_frigidarium_S12_bc09__testmultiplegenomes.RAST.CDS.95 | -
R_rxn00011: pyruvate thiamin diphosphate acetaldehydetransferase decarboxylating | H+ + Thiamine diphosphate + Pyruvate → CO2 + Hydroxy ethyl Thiamin diphosphate | cytosol | 1.2.4.1, 2.2.1.6, 4.1.1.1 | (Flavobacterium_frigidarium_S12_bc09__testmultiplegenomes.RAST.CDS.1477 and Flavobacterium_frigidarium_S12_bc09__testmultiplegenomes.RAST.CDS.1476) or (Flavobacterium_frigidarium_S12_bc09__testmultiplegenomes.RAST.CDS.2759 and Flavobacterium_frigidarium_S12_bc09__testmultiplegenomes.RAST.CDS.2829) | -
R_rxn02342: R03270 | Hydroxy ethyl Thiamin diphosphate + Lipoamide → Thiamine diphosphate + S-Acetyldihydrolipoamide | cytosol | 1.2.4.1 | Flavobacterium_frigidarium_S12_bc09__testmultiplegenomes.RAST.CDS.2759 and Flavobacterium_frigidarium_S12_bc09__testmultiplegenomes.RAST.CDS.2829 | -
R_rxn01871: acetyl CoA enzyme N6 dihydrolipoyllysine S acetyltransferase | CoA + S-Acetyldihydrolipoamide → Acetyl-CoA + Dihydrolipoamide | cytosol | 2.3.1.12 | Flavobacterium_frigidarium_S12_bc09__testmultiplegenomes.RAST.CDS.2758 | -
R_rxn00459: 2 phospho D glycerate hydro lyase phosphoenolpyruvate forming | D-Glycerate 2-phosphate ⇌ H2O + Phosphoenolpyruvate | cytosol | 4.2.1.11 | Flavobacterium_frigidarium_S12_bc09__testmultiplegenomes.RAST.CDS.2675 | -
R_rxn00543: ethanol NAD plus oxidoreductase | NAD+ + Ethanol ⇌ H+ + NADH + Acetaldehyde | cytosol | 1.1.1.1, 1.1.1.71 | Flavobacterium_frigidarium_S12_bc09__testmultiplegenomes.RAST.CDS.2844 | -
R_rxn00506: Acetaldehyde NAD plus oxidoreductase | H2O + NAD+ + Acetaldehyde → 2 H+ + NADH + Acetate | cytosol | 1.2.1.3, 1.2.1.5 | Flavobacterium_frigidarium_S12_bc09__testmultiplegenomes.RAST.CDS.2116 or Flavobacterium_frigidarium_S12_bc09__testmultiplegenomes.RAST.CDS.194 | -
R_rxn00175: Acetate CoA ligase AMP forming | ATP + CoA + Acetate → H+ + Diphosphate + AMP + Acetyl-CoA | cytosol | 6.2.1.1 | Flavobacterium_frigidarium_S12_bc09__testmultiplegenomes.RAST.CDS.2882 or Flavobacterium_frigidarium_S12_bc09__testmultiplegenomes.RAST.CDS.1479 or Flavobacterium_frigidarium_S12_bc09__testmultiplegenomes.RAST.CDS.2881 | -
R_rxn00507: Acetaldehyde NADP plus oxidoreductase | H2O + NADP+ + Acetaldehyde → 2 H+ + NADPH + Acetate | cytosol | 1.2.1.3, 1.2.1.4, 1.2.1.5 | Flavobacterium_frigidarium_S12_bc09__testmultiplegenomes.RAST.CDS.28 or Flavobacterium_frigidarium_S12_bc09__testmultiplegenomes.RAST.CDS.1831 | -
R_rxn00704: alpha D Glucose 1 phosphate 1 6 phosphomutase | D-Glucose 1-phosphate ⇌ D-Glucose 6-phosphate | cytosol | 5.4.2.2, 5.4.2.5 | Flavobacterium_frigidarium_S12_bc09__testmultiplegenomes.RAST.CDS.2503 | -
R_rxn00747: D glyceraldehyde 3 phosphate aldose ketose isomerase | Glyceraldehyde 3-phosphate ⇌ Dihydroxyacetone phosphate | cytosol | 5.3.1.1 | Flavobacterium_frigidarium_S12_bc09__testmultiplegenomes.RAST.CDS.1073 | -
R_rxn00781: D glyceraldehyde 3 phosphate NAD plus oxidoreductase phosphorylating | Phosphate + NAD+ + Glyceraldehyde 3-phosphate ⇌ H+ + NADH + 3-Phospho-D-glyceroyl phosphate | cytosol | 1.2.1.12, 1.2.1.59 | Flavobacterium_frigidarium_S12_bc09__testmultiplegenomes.RAST.CDS.657 or Flavobacterium_frigidarium_S12_bc09__testmultiplegenomes.RAST.CDS.1581 or Flavobacterium_frigidarium_S12_bc09__testmultiplegenomes.RAST.CDS.2562 or Flavobacterium_frigidarium_S12_bc09__testmultiplegenomes.RAST.CDS.1991 | -
R_rxn01100: ATP 3 phospho D glycerate 1 phosphotransferase | ATP + 3-Phospho-D-glycerate ⇌ ADP + 3-Phospho-D-glyceroyl phosphate | cytosol | 2.7.2.3 | Flavobacterium_frigidarium_S12_bc09__testmultiplegenomes.RAST.CDS.3218 | -
R_rxn01106: 2 Phospho D glycerate 2 3 phosphomutase | D-Glycerate 2-phosphate ⇌ 3-Phospho-D-glycerate | cytosol | 5.4.2.1, 5.4.2.11, 5.4.2.12 | Flavobacterium_frigidarium_S12_bc09__testmultiplegenomes.RAST.CDS.488 | -
R_rxn01171: D glucose 1 epimerase | D-Glucose ⇌ glc_bD | cytosol | 5.1.3.3 | Flavobacterium_frigidarium_S12_bc09__testmultiplegenomes.RAST.CDS.1821 | -
R_rxn02380: beta D Glucose 6 phosphate ketol isomerase | Beta D glucose 6 phosphate ⇌ D-Fructose 6-phosphate | cytosol | 5.3.1.9 | Flavobacterium_frigidarium_S12_bc09__testmultiplegenomes.RAST.CDS.3339 or Flavobacterium_frigidarium_S12_bc09__testmultiplegenomes.RAST.CDS.86 | -

Genes: Flavobacterium_frigidarium_S12_bc09__testmultiplegenomes.RAST.CDS.1477, Flavobacterium_frigidarium_S12_bc09__testmultiplegenomes.RAST.CDS.1476, Flavobacterium_frigidarium_S12_bc09__testmultiplegenomes.RAST.CDS.2759, Flavobacterium_frigidarium_S12_bc09__testmultiplegenomes.RAST.CDS.2829, Flavobacterium_frigidarium_S12_bc09__testmultiplegenomes.RAST.CDS.95, Flavobacterium_frigidarium_S12_bc09__testmultiplegenomes.RAST.CDS.2882, Flavobacterium_frigidarium_S12_bc09__testmultiplegenomes.RAST.CDS.1479, Flavobacterium_frigidarium_S12_bc09__testmultiplegenomes.RAST.CDS.2881, Flavobacterium_frigidarium_S12_bc09__testmultiplegenomes.RAST.CDS.2945, Flavobacterium_frigidarium_S12_bc09__testmultiplegenomes.RAST.CDS.2675, Flavobacterium_frigidarium_S12_bc09__testmultiplegenomes.RAST.CDS.2116, Flavobacterium_frigidarium_S12_bc09__testmultiplegenomes.RAST.CDS.194, Flavobacterium_frigidarium_S12_bc09__testmultiplegenomes.RAST.CDS.28, Flavobacterium_frigidarium_S12_bc09__testmultiplegenomes.RAST.CDS.1831, Flavobacterium_frigidarium_S12_bc09__testmultiplegenomes.RAST.CDS.2844, Flavobacterium_frigidarium_S12_bc09__testmultiplegenomes.RAST.CDS.2503, Flavobacterium_frigidarium_S12_bc09__testmultiplegenomes.RAST.CDS.1073, Flavobacterium_frigidarium_S12_bc09__testmultiplegenomes.RAST.CDS.657, Flavobacterium_frigidarium_S12_bc09__testmultiplegenomes.RAST.CDS.1581, Flavobacterium_frigidarium_S12_bc09__testmultiplegenomes.RAST.CDS.2562, Flavobacterium_frigidarium_S12_bc09__testmultiplegenomes.RAST.CDS.1991, Flavobacterium_frigidarium_S12_bc09__testmultiplegenomes.RAST.CDS.3218, Flavobacterium_frigidarium_S12_bc09__testmultiplegenomes.RAST.CDS.488, Flavobacterium_frigidarium_S12_bc09__testmultiplegenomes.RAST.CDS.1821, Flavobacterium_frigidarium_S12_bc09__testmultiplegenomes.RAST.CDS.2758, Flavobacterium_frigidarium_S12_bc09__testmultiplegenomes.RAST.CDS.3339, Flavobacterium_frigidarium_S12_bc09__testmultiplegenomes.RAST.CDS.86